Lipoic acid metabolism - Mycteria americana (wood stork)
KEGG pathway mame00785
Organism: Mycteria americana (wood stork) (Eukaryotes > Animals > Birds > other Neoaves)
Derived from the reference map by orthology, which does not show that the pathway is active here.
Only part of this genome's gene assignments is listed here.
Class: Metabolism > Metabolism of cofactors and vitamins

## Pyruvate oxidation, pyruvate => acetyl-CoA (module M00307, complete in this genome)
(1) Pyruvate + Thiamin diphosphate => 2-(alpha-Hydroxyethyl)thiamine diphosphate. Pyruvate + Thiamin diphosphate <=> 2-(alpha-Hydroxyethyl)thiamine diphosphate + CO2 (R00014, EC 1.2.4.1). Catalysed by pyruvate dehydrogenase E1 component subunit alpha: PDHA1 (142418965); pyruvate dehydrogenase E1 component subunit beta: PDHB (142415705).
(2) 2-(alpha-Hydroxyethyl)thiamine diphosphate + Enzyme N6-(lipoyl)lysine <=> [Dihydrolipoyllysine-residue acetyltransferase] S-acetyldihydrolipoyllysine + Thiamin diphosphate (R03270, EC 1.2.4.1). Catalysed by pyruvate dehydrogenase E1 component subunit alpha: PDHA1; pyruvate dehydrogenase E1 component subunit beta: PDHB.
(3) [Dihydrolipoyllysine-residue acetyltransferase] S-acetyldihydrolipoyllysine => Acetyl-CoA + Enzyme N6-(dihydrolipoyl)lysine. Acetyl-CoA + Enzyme N6-(dihydrolipoyl)lysine <=> CoA + [Dihydrolipoyllysine-residue acetyltransferase] S-acetyldihydrolipoyllysine (R02569, EC 2.3.1.12). Catalysed by pyruvate dehydrogenase E2 component (dihydrolipoyllysine-residue acetyltransferase): DLAT (142418885).
- Alternative to steps 1-3: Pyruvate => Acetyl-CoA. Pyruvate + CoA + NAD+ <=> Acetyl-CoA + CO2 + NADH + H+ (R00209, EC 1.2.1.104). Catalysed by pyruvate dehydrogenase E1 component subunit alpha: PDHA1; pyruvate dehydrogenase E1 component subunit beta: PDHB; dihydrolipoyl dehydrogenase: DLD (142404965); pyruvate dehydrogenase E2 component (dihydrolipoyllysine-residue acetyltransferase): DLAT.
(4) Enzyme N6-(dihydrolipoyl)lysine <=> Enzyme N6-(lipoyl)lysine. Enzyme N6-(dihydrolipoyl)lysine + NAD+ <=> Enzyme N6-(lipoyl)lysine + NADH + H+ (R07618, EC 1.8.1.4). Catalysed by dihydrolipoyl dehydrogenase: DLD.

## Glycine cleavage system (module M00621, complete in this genome)
(1) Glycine + Lipoylprotein <=> [Protein]-S8-aminomethyldihydrolipoyllysine + CO2 (R03425, EC 1.4.4.2). Catalysed by glycine cleavage system P protein (glycine dehydrogenase): GLDC (142421939).
(2) [Protein]-S8-aminomethyldihydrolipoyllysine + Tetrahydrofolate <=> Dihydrolipoylprotein + 5,10-Methylenetetrahydrofolate + Ammonia (R04125, EC 2.1.2.10). Catalysed by glycine cleavage system T protein (aminomethyltransferase): AMT (142415423).
(3) Dihydrolipoylprotein <=> Lipoylprotein. Dihydrolipoylprotein + NAD+ <=> Lipoylprotein + NADH + H+ (R03815, EC 1.8.1.4). Catalysed by dihydrolipoyl dehydrogenase: DLD.
(4) From the substrate of step 2: Glycine + Tetrahydrofolate => Ammonia + 5,10-Methylenetetrahydrofolate. Glycine + Tetrahydrofolate + NAD+ <=> 5,10-Methylenetetrahydrofolate + Ammonia + CO2 + NADH + H+ (R01221, EC 1.4.1.27). Catalysed by glycine cleavage system P protein (glycine dehydrogenase): GLDC; dihydrolipoyl dehydrogenase: DLD; glycine cleavage system T protein (aminomethyltransferase): AMT; glycine cleavage system H protein: GCSH (142414040).

## Lipoic acid biosynthesis, animals and bacteria, octanoyl-ACP => dihydrolipoyl-H => dihydrolipoyl-E2 (module M00883, complete in this genome)
(1) Octanoyl-[acp] => [Glycine cleavage system H]-N6-octanoyl-L-lysine. Octanoyl-[acp] + Glycine cleavage system H <=> [Glycine cleavage system H]-N6-octanoyl-L-lysine + Acyl-carrier protein (R12428, EC 2.3.1.181). Catalysed by lipoyl(octanoyl) transferase 2: LIPT2 (142404462).
(2) [Glycine cleavage system H]-N6-octanoyl-L-lysine => Dihydrolipoylprotein. [Glycine cleavage system H]-N6-octanoyl-L-lysine + [Fe-S] cluster scaffold protein carrying a [4Fe-4S]2+ cluster + 2 S-Adenosyl-L-methionine + 2 Reduced [2Fe-2S] ferredoxin + 8 H+ <=> Dihydrolipoylprotein + [Fe-S] cluster scaffold protein + 2 Hydrogen sulfide + 4 Fe2+ + 2 L-Methionine + 2 5'-Deoxyadenosine + 2 Oxidized [2Fe-2S] ferredoxin (R12424, EC 2.8.1.8). Catalysed by lipoyl synthase: LIAS (142409012).
(3) Dihydrolipoylprotein => Enzyme N6-(dihydrolipoyl)lysine. Dihydrolipoylprotein + Lipoyl-carrier protein E2 <=> Glycine cleavage system H + Enzyme N6-(dihydrolipoyl)lysine (R12432, EC 2.3.1.204). Catalysed by lipoyltransferase 1: LIPT1 (142420250).

## Lipoic acid biosynthesis, plants and bacteria, octanoyl-ACP => dihydrolipoyl-E2/H (module M00881, partly present)
(1) Octanoyl-[acp] => [Lipoyl-carrier protein E2]-N6-octanoyl-L-lysine. Octanoyl-[acp] + Lipoyl-carrier protein E2 <=> [Lipoyl-carrier protein E2]-N6-octanoyl-L-lysine + Acyl-carrier protein (R12427, EC 2.3.1.181). Catalysed by lipoyltransferase 1: LIPT1.
(2) [Lipoyl-carrier protein E2]-N6-octanoyl-L-lysine => Enzyme N6-(dihydrolipoyl)lysine. [Lipoyl-carrier protein E2]-N6-octanoyl-L-lysine + [Fe-S] cluster scaffold protein carrying a [4Fe-4S]2+ cluster + 2 S-Adenosyl-L-methionine + 2 Reduced [2Fe-2S] ferredoxin + 8 H+ <=> Enzyme N6-(dihydrolipoyl)lysine + [Fe-S] cluster scaffold protein + 2 Hydrogen sulfide + 4 Fe2+ + 2 L-Methionine + 2 5'-Deoxyadenosine + 2 Oxidized [2Fe-2S] ferredoxin (R12423, EC 2.8.1.8). Catalysed by lipoyl synthase: LIAS.
(3) From the substrate of step 1: Octanoyl-[acp] => [Glycine cleavage system H]-N6-octanoyl-L-lysine. Reaction R12428 (LIPT2), as in step 1 of module M00883.
(4) [Glycine cleavage system H]-N6-octanoyl-L-lysine => Dihydrolipoylprotein. Reaction R12424 (LIAS), as in step 2 of module M00883.

## Further reactions
- Links Enzyme N6-(dihydrolipoyl)lysine + 2-Methylpropanoyl-CoA and [Dihydrolipoyllysine-residue (2-methylpropanoyl)transferase] S-(2-methylpropanoyl)dihydrolipoyllysine. 2-Methylpropanoyl-CoA + Enzyme N6-(dihydrolipoyl)lysine <=> CoA + [Dihydrolipoyllysine-residue (2-methylpropanoyl)transferase] S-(2-methylpropanoyl)dihydrolipoyllysine (R02662, EC 2.3.1.168). Catalysed by 2-oxoisovalerate dehydrogenase E2 component (dihydrolipoyl transacylase): DBT (142412663).
- Links Enzyme N6-(dihydrolipoyl)lysine + (S)-2-Methylbutanoyl-CoA and [Dihydrolipoyllysine-residue (2-methylpropanoyl)transferase] S-(2-methylbutanoyl)dihydrolipoyllysine. (S)-2-Methylbutanoyl-CoA + Enzyme N6-(dihydrolipoyl)lysine <=> CoA + [Dihydrolipoyllysine-residue (2-methylpropanoyl)transferase] S-(2-methylbutanoyl)dihydrolipoyllysine (R03174, EC 2.3.1.168). Catalysed by 2-oxoisovalerate dehydrogenase E2 component (dihydrolipoyl transacylase): DBT.
- Links Enzyme N6-(dihydrolipoyl)lysine + 3-Methylbutanoyl-CoA and [Dihydrolipoyllysine-residue (2-methylpropanoyl)transferase] S-(3-methylbutanoyl)dihydrolipoyllysine. 3-Methylbutanoyl-CoA + Enzyme N6-(dihydrolipoyl)lysine <=> CoA + [Dihydrolipoyllysine-residue (2-methylpropanoyl)transferase] S-(3-methylbutanoyl)dihydrolipoyllysine (R04097, EC 2.3.1.168). Catalysed by 2-oxoisovalerate dehydrogenase E2 component (dihydrolipoyl transacylase): DBT.
- 2-Oxoglutarate + Thiamin diphosphate => 3-Carboxy-1-hydroxypropyl-ThPP. 2-Oxoglutarate + Thiamin diphosphate <=> 3-Carboxy-1-hydroxypropyl-ThPP + CO2 (R00621, EC 1.2.4.2). Catalysed by 2-oxoglutarate dehydrogenase E1 component: OGDHL (142410951), OGDH (142420189).
- 3-Carboxy-1-hydroxypropyl-ThPP + Enzyme N6-(lipoyl)lysine <=> [Dihydrolipoyllysine-residue succinyltransferase] S-succinyldihydrolipoyllysine + Thiamin diphosphate (R03316, EC 1.2.4.2). Catalysed by 2-oxoglutarate dehydrogenase E1 component: OGDHL, OGDH.
- Links Thiamin diphosphate + 3-Methyl-2-oxobutanoic acid and 2-Methyl-1-hydroxypropyl-ThPP. 3-Methyl-2-oxobutanoic acid + Thiamin diphosphate <=> 2-Methyl-1-hydroxypropyl-ThPP + CO2 (R07599, EC 1.2.4.4). Catalysed by 2-oxoisovalerate dehydrogenase E1 component subunit alpha: BCKDHA (142403795); 2-oxoisovalerate dehydrogenase E1 component subunit beta: BCKDHB (142408148).
- Links 2-Methyl-1-hydroxypropyl-ThPP + Enzyme N6-(lipoyl)lysine and Thiamin diphosphate + [Dihydrolipoyllysine-residue (2-methylpropanoyl)transferase] S-(2-methylpropanoyl)dihydrolipoyllysine. 2-Methyl-1-hydroxypropyl-ThPP + Enzyme N6-(lipoyl)lysine <=> [Dihydrolipoyllysine-residue (2-methylpropanoyl)transferase] S-(2-methylpropanoyl)dihydrolipoyllysine + Thiamin diphosphate (R07600, EC 1.2.4.4). Catalysed by 2-oxoisovalerate dehydrogenase E1 component subunit alpha: BCKDHA; 2-oxoisovalerate dehydrogenase E1 component subunit beta: BCKDHB.
- Links Thiamin diphosphate + 4-Methyl-2-oxopentanoate and 3-Methyl-1-hydroxybutyl-ThPP. 4-Methyl-2-oxopentanoate + Thiamin diphosphate <=> 3-Methyl-1-hydroxybutyl-ThPP + CO2 (R07601, EC 1.2.4.4). Catalysed by 2-oxoisovalerate dehydrogenase E1 component subunit alpha: BCKDHA; 2-oxoisovalerate dehydrogenase E1 component subunit beta: BCKDHB.
- Links 3-Methyl-1-hydroxybutyl-ThPP + Enzyme N6-(lipoyl)lysine and Thiamin diphosphate + [Dihydrolipoyllysine-residue (2-methylpropanoyl)transferase] S-(3-methylbutanoyl)dihydrolipoyllysine. 3-Methyl-1-hydroxybutyl-ThPP + Enzyme N6-(lipoyl)lysine <=> [Dihydrolipoyllysine-residue (2-methylpropanoyl)transferase] S-(3-methylbutanoyl)dihydrolipoyllysine + Thiamin diphosphate (R07602, EC 1.2.4.4). Catalysed by 2-oxoisovalerate dehydrogenase E1 component subunit alpha: BCKDHA; 2-oxoisovalerate dehydrogenase E1 component subunit beta: BCKDHB.
- Links Thiamin diphosphate + (S)-3-Methyl-2-oxopentanoic acid and 2-Methyl-1-hydroxybutyl-ThPP. (S)-3-Methyl-2-oxopentanoic acid + Thiamin diphosphate <=> 2-Methyl-1-hydroxybutyl-ThPP + CO2 (R07603, EC 1.2.4.4). Catalysed by 2-oxoisovalerate dehydrogenase E1 component subunit alpha: BCKDHA; 2-oxoisovalerate dehydrogenase E1 component subunit beta: BCKDHB.
- Links 2-Methyl-1-hydroxybutyl-ThPP + Enzyme N6-(lipoyl)lysine and Thiamin diphosphate + [Dihydrolipoyllysine-residue (2-methylpropanoyl)transferase] S-(2-methylbutanoyl)dihydrolipoyllysine. 2-Methyl-1-hydroxybutyl-ThPP + Enzyme N6-(lipoyl)lysine <=> [Dihydrolipoyllysine-residue (2-methylpropanoyl)transferase] S-(2-methylbutanoyl)dihydrolipoyllysine + Thiamin diphosphate (R07604, EC 1.2.4.4). Catalysed by 2-oxoisovalerate dehydrogenase E1 component subunit alpha: BCKDHA; 2-oxoisovalerate dehydrogenase E1 component subunit beta: BCKDHB.
- Thiamin diphosphate + 2-Oxoadipate => 4-Carboxy-1-hydroxybutyryl-ThPP. 2-Oxoadipate + Thiamin diphosphate <=> 4-Carboxy-1-hydroxybutyryl-ThPP + CO2 (R13166, EC 1.2.4.-). Catalysed by 2-oxoadipate dehydrogenase E1 component: DHTKD1 (142419957).
- 4-Carboxy-1-hydroxybutyryl-ThPP + Enzyme N6-(lipoyl)lysine <=> [Dihydrolipoyllysine-residue succinyltransferase] S-glutaryldihydrolipoyllysine + Thiamin diphosphate (R13167, EC 1.2.4.-). Catalysed by 2-oxoadipate dehydrogenase E1 component: DHTKD1.
- [Dihydrolipoyllysine-residue succinyltransferase] S-glutaryldihydrolipoyllysine => Enzyme N6-(dihydrolipoyl)lysine + Glutaryl-CoA. Glutaryl-CoA + Enzyme N6-(dihydrolipoyl)lysine <=> CoA + [Dihydrolipoyllysine-residue succinyltransferase] S-glutaryldihydrolipoyllysine (R02571, EC 2.3.1.61). Catalysed by 2-oxoglutarate dehydrogenase E2 component (dihydrolipoamide succinyltransferase): DLST (142410544).
- [Dihydrolipoyllysine-residue succinyltransferase] S-succinyldihydrolipoyllysine => Succinyl-CoA + Enzyme N6-(dihydrolipoyl)lysine. Succinyl-CoA + Enzyme N6-(dihydrolipoyl)lysine <=> CoA + [Dihydrolipoyllysine-residue succinyltransferase] S-succinyldihydrolipoyllysine (R02570, EC 2.3.1.61). Catalysed by 2-oxoglutarate dehydrogenase E2 component (dihydrolipoamide succinyltransferase): DLST.
- Lipoyl-AMP => Enzyme N6-(lipoyl)lysine. Lipoyl-AMP + Lipoyl-carrier protein E2 <=> Enzyme N6-(lipoyl)lysine + AMP (R12450). Catalysed by lipoyltransferase 1: LIPT1.

## Modules complete in this genome
- Glycine cleavage system (M00621)
- Pyruvate oxidation, pyruvate => acetyl-CoA (M00307)
- Lipoic acid biosynthesis, eukaryotes, octanoyl-ACP => dihydrolipoyl-H (M00882)
- Lipoic acid biosynthesis, animals and bacteria, octanoyl-ACP => dihydrolipoyl-H => dihydrolipoyl-E2 (M00883)
